IAA biosynthesis VI (via indole-3-acetamide)

Organism: Cucumis sativus
Source: Plant Reactome R-CSA-1119388; GO: obsolete indoleacetic acid biosynthetic process via tryptophan (GO:0009848)

Inferred computationally, by protein orthology, from the curated rice pathway; names of forms and residue numbers follow that pathway's proteins.

Parent pathway: Hormone signaling, transport, and metabolism

Steps:

Step 1: indole acetamide hydrolase/amidase
Inputs: indole-3-acetamide + H2O
Outputs: IAA + NH3
Compartment: cytosol
Catalysed by: Homologues of amidase family protein (LOC_OS04G02754.1), amidase activity (EC 3.5.1.4)
Where:
  IAA = indole-3-acetic acid
  Homologues of amidase family protein (LOC_OS04G02754.1) = any of LOC101209418, LOC101209171

Members (2): LOC101209171, LOC101209418